A KEGG organism pathway
Organism: Rhizobium jaguaris (Prokaryotes > Bacteria > Alphaproteobacteria > Rhizobium)
The steps and any description are KEGG's general ones. This genome's genes are matched to them by orthology.

Reaction sequence 1 (genes listed for only part of it)
Step 1: Palmitoyl-CoA => trans-Hexadec-2-enoyl-CoA. Palmitoyl-CoA + FAD <=> trans-Hexadec-2-enoyl-CoA + FADH2 (R01279, EC 1.3.8.7). Catalysed by acyl-CoA dehydrogenase: CCGE525_21240, CCGE525_28960.
Step 2: trans-Hexadec-2-enoyl-CoA <=> (S)-3-Hydroxyhexadecanoyl-CoA. (S)-3-Hydroxyhexadecanoyl-CoA <=> trans-Hexadec-2-enoyl-CoA + H2O (R04738, EC 4.2.1.17). Catalysed by enoyl-CoA hydratase: CCGE525_02835; 3-hydroxyacyl-CoA dehydrogenase / enoyl-CoA hydratase / 3-hydroxybutyryl-CoA epimerase: CCGE525_03900.
Step 3: (S)-3-Hydroxyhexadecanoyl-CoA <=> 3-Oxopalmitoyl-CoA. (S)-3-Hydroxyhexadecanoyl-CoA + NAD+ <=> 3-Oxopalmitoyl-CoA + NADH + H+ (R04737, EC 1.1.1.35). Catalysed by 3-hydroxyacyl-CoA dehydrogenase / enoyl-CoA hydratase / 3-hydroxybutyryl-CoA epimerase: CCGE525_03900; 3-hydroxyacyl-CoA dehydrogenase: CCGE525_16515.
Step 4: 3-Oxopalmitoyl-CoA <=> Tetradecanoyl-CoA + Acetyl-CoA. Reaction R03991. No gene is listed for this step.
Step 5: Tetradecanoyl-CoA => trans-Tetradec-2-enoyl-CoA. Tetradecanoyl-CoA + FAD <=> trans-Tetradec-2-enoyl-CoA + FADH2 (R03990, EC 1.3.8.7). Catalysed by acyl-CoA dehydrogenase: CCGE525_21240, CCGE525_28960.
Step 6: trans-Tetradec-2-enoyl-CoA <=> (S)-3-Hydroxytetradecanoyl-CoA. (S)-3-Hydroxytetradecanoyl-CoA <=> trans-Tetradec-2-enoyl-CoA + H2O (R04740, EC 4.2.1.17). Catalysed by enoyl-CoA hydratase: CCGE525_02835; 3-hydroxyacyl-CoA dehydrogenase / enoyl-CoA hydratase / 3-hydroxybutyryl-CoA epimerase: CCGE525_03900.
Step 7: (S)-3-Hydroxytetradecanoyl-CoA <=> 3-Oxotetradecanoyl-CoA. (S)-3-Hydroxytetradecanoyl-CoA + NAD+ <=> 3-Oxotetradecanoyl-CoA + NADH (R04739, EC 1.1.1.35). Catalysed by 3-hydroxyacyl-CoA dehydrogenase / enoyl-CoA hydratase / 3-hydroxybutyryl-CoA epimerase: CCGE525_03900; 3-hydroxyacyl-CoA dehydrogenase: CCGE525_16515.
Step 8: 3-Oxotetradecanoyl-CoA <=> Lauroyl-CoA + Acetyl-CoA. Reaction R03858. No gene is listed for this step.
Step 9: Lauroyl-CoA => 2-trans-Dodecenoyl-CoA. Lauroyl-CoA + FAD <=> 2-trans-Dodecenoyl-CoA + FADH2 (R03857, EC 1.3.8.7). Catalysed by acyl-CoA dehydrogenase: CCGE525_21240, CCGE525_28960.
Step 10: 2-trans-Dodecenoyl-CoA <=> (S)-3-Hydroxydodecanoyl-CoA. (S)-3-Hydroxydodecanoyl-CoA <=> 2-trans-Dodecenoyl-CoA + H2O (R04170, EC 4.2.1.17). Catalysed by enoyl-CoA hydratase: CCGE525_02835; 3-hydroxyacyl-CoA dehydrogenase / enoyl-CoA hydratase / 3-hydroxybutyryl-CoA epimerase: CCGE525_03900.
Step 11: (S)-3-Hydroxydodecanoyl-CoA <=> 3-Oxododecanoyl-CoA. (S)-3-Hydroxydodecanoyl-CoA + NAD+ <=> 3-Oxododecanoyl-CoA + NADH + H+ (R04741, EC 1.1.1.35). Catalysed by 3-hydroxyacyl-CoA dehydrogenase / enoyl-CoA hydratase / 3-hydroxybutyryl-CoA epimerase: CCGE525_03900; 3-hydroxyacyl-CoA dehydrogenase: CCGE525_16515.
Step 12: 3-Oxododecanoyl-CoA <=> Decanoyl-CoA + Acetyl-CoA. Reaction R04742. No gene is listed for this step.
Step 13: Decanoyl-CoA => trans-Dec-2-enoyl-CoA. Decanoyl-CoA + FAD <=> trans-Dec-2-enoyl-CoA + FADH2 (R04754, EC 1.3.8.7). Catalysed by acyl-CoA dehydrogenase: CCGE525_21240, CCGE525_28960.
Step 14: trans-Dec-2-enoyl-CoA <=> (S)-Hydroxydecanoyl-CoA. (S)-Hydroxydecanoyl-CoA <=> trans-Dec-2-enoyl-CoA + H2O (R04744, EC 4.2.1.17). Catalysed by enoyl-CoA hydratase: CCGE525_02835; 3-hydroxyacyl-CoA dehydrogenase / enoyl-CoA hydratase / 3-hydroxybutyryl-CoA epimerase: CCGE525_03900.
Step 15: (S)-Hydroxydecanoyl-CoA <=> 3-Oxodecanoyl-CoA. (S)-Hydroxydecanoyl-CoA + NAD+ <=> 3-Oxodecanoyl-CoA + NADH + H+ (R04743, EC 1.1.1.35). Catalysed by 3-hydroxyacyl-CoA dehydrogenase: CCGE525_16515.
Step 16: 3-Oxodecanoyl-CoA <=> Octanoyl-CoA + Acetyl-CoA. Reaction R03778. No gene is listed for this step.
Step 17: Octanoyl-CoA => trans-Oct-2-enoyl-CoA. Octanoyl-CoA + FAD <=> trans-Oct-2-enoyl-CoA + FADH2 (R03777, EC 1.3.8.7). Catalysed by acyl-CoA dehydrogenase: CCGE525_21240, CCGE525_28960.
Step 18: trans-Oct-2-enoyl-CoA <=> (S)-3-Hydroxyoctanoyl-CoA. (S)-3-Hydroxyoctanoyl-CoA <=> trans-Oct-2-enoyl-CoA + H2O (R04746, EC 4.2.1.17). Catalysed by enoyl-CoA hydratase: CCGE525_02835; 3-hydroxyacyl-CoA dehydrogenase / enoyl-CoA hydratase / 3-hydroxybutyryl-CoA epimerase: CCGE525_03900.
Step 19: (S)-3-Hydroxyoctanoyl-CoA <=> 3-Oxooctanoyl-CoA. (S)-3-Hydroxyoctanoyl-CoA + NAD+ <=> 3-Oxooctanoyl-CoA + NADH + H+ (R04745, EC 1.1.1.35). Catalysed by 3-hydroxyacyl-CoA dehydrogenase / enoyl-CoA hydratase / 3-hydroxybutyryl-CoA epimerase: CCGE525_03900; 3-hydroxyacyl-CoA dehydrogenase: CCGE525_16515.
Step 20: 3-Oxooctanoyl-CoA <=> Hexanoyl-CoA + Acetyl-CoA. Reaction R04747. No gene is listed for this step.
Step 21: Hexanoyl-CoA => trans-Hex-2-enoyl-CoA. Hexanoyl-CoA + FAD <=> trans-Hex-2-enoyl-CoA + FADH2 (R04751, EC 1.3.8.1, 1.3.8.7). Catalysed by butyryl-CoA dehydrogenase: CCGE525_26175; acyl-CoA dehydrogenase: CCGE525_21240, CCGE525_28960.
Step 22: trans-Hex-2-enoyl-CoA <=> (S)-Hydroxyhexanoyl-CoA. (S)-Hydroxyhexanoyl-CoA <=> trans-Hex-2-enoyl-CoA + H2O (R04749, EC 4.2.1.17). Catalysed by enoyl-CoA hydratase: CCGE525_02835; 3-hydroxyacyl-CoA dehydrogenase / enoyl-CoA hydratase / 3-hydroxybutyryl-CoA epimerase: CCGE525_03900.
Step 23: (S)-Hydroxyhexanoyl-CoA <=> 3-Oxohexanoyl-CoA. (S)-Hydroxyhexanoyl-CoA + NAD+ <=> 3-Oxohexanoyl-CoA + NADH + H+ (R04748, EC 1.1.1.35). Catalysed by 3-hydroxyacyl-CoA dehydrogenase / enoyl-CoA hydratase / 3-hydroxybutyryl-CoA epimerase: CCGE525_03900; 3-hydroxyacyl-CoA dehydrogenase: CCGE525_16515.
Step 24: 3-Oxohexanoyl-CoA <=> Butanoyl-CoA + Acetyl-CoA. Acetyl-CoA + Butanoyl-CoA <=> CoA + 3-Oxohexanoyl-CoA (R01177, EC 2.3.1.9). Catalysed by acetyl-CoA C-acetyltransferase: CCGE525_03895, CCGE525_20715, CCGE525_21410.
Step 25: Butanoyl-CoA => Crotonoyl-CoA. Butanoyl-CoA + FAD <=> FADH2 + Crotonoyl-CoA (R01175, EC 1.3.8.1, 1.3.8.7). Catalysed by butyryl-CoA dehydrogenase: CCGE525_26175; acyl-CoA dehydrogenase: CCGE525_21240, CCGE525_28960.
Step 26: Crotonoyl-CoA <=> (S)-3-Hydroxybutanoyl-CoA. (S)-3-Hydroxybutanoyl-CoA <=> Crotonoyl-CoA + H2O (R03026, EC 4.2.1.17). Catalysed by enoyl-CoA hydratase: CCGE525_02835; 3-hydroxyacyl-CoA dehydrogenase / enoyl-CoA hydratase / 3-hydroxybutyryl-CoA epimerase: CCGE525_03900.
Step 27: (S)-3-Hydroxybutanoyl-CoA <=> Acetoacetyl-CoA. (S)-3-Hydroxybutanoyl-CoA + NAD+ <=> Acetoacetyl-CoA + NADH + H+ (R01975, EC 1.1.1.35). Catalysed by 3-hydroxyacyl-CoA dehydrogenase / enoyl-CoA hydratase / 3-hydroxybutyryl-CoA epimerase: CCGE525_03900; 3-hydroxyacyl-CoA dehydrogenase: CCGE525_16515.
Step 28: Acetoacetyl-CoA <=> Acetyl-CoA. 2 Acetyl-CoA <=> CoA + Acetoacetyl-CoA (R00238, EC 2.3.1.9). Catalysed by acetyl-CoA C-acetyltransferase: CCGE525_03895, CCGE525_20715, CCGE525_21410.

Further reactions
* Hexadecanoic acid <=> Palmitoyl-CoA. ATP + Hexadecanoic acid + CoA <=> AMP + Palmitoyl-CoA + Diphosphate (R01280, EC 6.2.1.3). Catalysed by long-chain-fatty-acid---CoA ligase: CCGE525_03500.
* (S)-3-Hydroxybutanoyl-CoA <=> (R)-3-Hydroxybutanoyl-CoA (R03276, EC 5.1.2.3). Catalysed by 3-hydroxyacyl-CoA dehydrogenase / enoyl-CoA hydratase / 3-hydroxybutyryl-CoA epimerase: CCGE525_03900.
* Acyl-carrier protein + Long-chain fatty acid <=> Long-chain acyl-[acyl-carrier protein]. ATP + Long-chain fatty acid + Acyl-carrier protein <=> AMP + Diphosphate + Long-chain acyl-[acyl-carrier protein] (R01406, EC 6.2.1.20). Catalysed by acyl-[acyl-carrier-protein]-phospholipid O-acyltransferase / long-chain-fatty-acid--[acyl-carrier-protein] ligase: CCGE525_32630.
* Glutaryl-CoA => Crotonoyl-CoA. Glutaryl-CoA + FAD <=> FADH2 + Crotonoyl-CoA + CO2 (R02487, EC 1.3.8.6). Catalysed by glutaryl-CoA dehydrogenase: CCGE525_16500.
* Primary alcohol <=> Aldehyde. Primary alcohol + NAD+ <=> Aldehyde + NADH + H+ (R00623, EC 1.1.1.1). Catalysed by alcohol dehydrogenase: CCGE525_06340; S-(hydroxymethyl)glutathione dehydrogenase / alcohol dehydrogenase: CCGE525_10880, CCGE525_24635; alcohol dehydrogenase, propanol-preferring: CCGE525_06340, CCGE525_33465.
* Aldehyde <=> Fatty acid. Aldehyde + NAD+ + H2O <=> Fatty acid + NADH + H+ (R00631, EC 1.2.1.3). Catalysed by aldehyde dehydrogenase (NAD+): CCGE525_28095, CCGE525_30340.
* Oxidized rubredoxin => Reduced rubredoxin. 2 Reduced rubredoxin + NAD+ + H+ <=> 2 Oxidized rubredoxin + NADH (R02000, EC 1.18.1.3). Catalysed by 3-phenylpropionate/trans-cinnamate dioxygenase ferredoxin reductase component: CCGE525_01010, CCGE525_06975, CCGE525_24600, CCGE525_29400.

The pathway described above: Fatty acid degradation - Rhizobium jaguaris
KEGG pathway rjg00071
Class: Metabolism > Lipid metabolism

Modules complete in this genome
* beta-Oxidation, acyl-CoA synthesis (M00086)
